Flagellar assembly - Polynucleobacter necessarius
KEGG pathway pne02040
Organism: Polynucleobacter necessarius (Prokaryotes > Bacteria > Betaproteobacteria > Polynucleobacter)
Projected from a reference pathway through KEGG orthologs, so not all of it need apply to this organism.
Only part of this genome's gene assignments is listed here.
Class: Cellular Processes > Cell motility

## Genes
* Pnec_1416: RNA polymerase primary sigma factor [K03086]
